Organism: Lonicera japonica
Source: MapMan bin assignment (PLAZA 5.0)

Subunit A (1):
Lj9A542G29

Subunit B (2):
Lj5C436G8, Lj9A400T57

Subunit C (2):
Lj9A484G61, Lj5A90G23

Subunit D (1):
Lj9A643T35

Subunit E (2):
Lj2C172G6, Lj2C57G2

Subunit G (1):
Lj1A914T40

Subunit H (2):
Lj2C606G3 Lj4A843G12

MapMan bin: Solute transport > primary active transport > V-type ATPase complex > peripheral V1 subcomplex
Identifier: 24.1.1.2
Parent bin: Solute transport > primary active transport > V-type ATPase complex
Child terms with annotated genes: Solute transport > primary active transport > V-type ATPase complex > peripheral V1 subcomplex > subunit A (1); Solute transport > primary active transport > V-type ATPase complex > peripheral V1 subcomplex > subunit B (2); Solute transport > primary active transport > V-type ATPase complex > peripheral V1 subcomplex > subunit C (2); Solute transport > primary active transport > V-type ATPase complex > peripheral V1 subcomplex > subunit D (1); Solute transport > primary active transport > V-type ATPase complex > peripheral V1 subcomplex > subunit E (2); Solute transport > primary active transport > V-type ATPase complex > peripheral V1 subcomplex > subunit G (1); Solute transport > primary active transport > V-type ATPase complex > peripheral V1 subcomplex > subunit H (2)
